# Vesicle trafficking > post-Golgi trafficking > vesicle tethering > TRAPP-II complex-specific components > component TRS130/CLUB

Organism: Populus trichocarpa
Source: MapMan bin assignment (PLAZA 5.0)

Genes assigned to this bin (1):
- LOC7460847 (trafficking protein particle complex II-specific subunit 130 homolog)

Identifier: 22.3.4.6.2
Parent bin: Vesicle trafficking > post-Golgi trafficking > vesicle tethering > TRAPP-II complex-specific components
